Proline biosynthesis in Tepidibacter 8C15b

Genome GCF_934924865.1 (Clostridia); 4 of 4 orthologous groups present.

- ProB, Glutamate 5-kinase (COG0263; EC 2.7.2.11): M2214_RS09685 (WP_248476803.1, 263 aa)
  L-glutamate + ATP = L-glutamyl 5-phosphate + ADP
- ProA, Gamma-glutamyl phosphate reductase (COG0014; EC 1.2.1.41): M2214_RS09690 (WP_248476805.1, 415 aa)
  L-glutamate 5-semialdehyde + phosphate + NADP(+) = L-glutamyl 5-phosphate + NADPH + H(+)
- ProC, Pyrroline-5-carboxylate reductase (COG0345; EC 1.5.1.2): M2214_RS09345 (WP_248476612.1, 266 aa)
  (1) L-proline + NAD(+) = (S)-1-pyrroline-5-carboxylate + NADH + 2 H(+). (2) L-proline + NADP(+) = (S)-1-pyrroline-5-carboxylate + NADPH + 2 H(+)
- OCDMu, Ornithine cyclodeaminase (COG2423; EC 4.3.1.12): M2214_RS01590 (WP_248482032.1, 329 aa), M2214_RS03040 (WP_248482691.1, 318 aa), M2214_RS13070 (WP_248479336.1, 350 aa)
  L-ornithine = L-proline + NH4(+)
